Chorismate biosynthesis in Anaerosacchariphilus polymeriproducens

Class: Metabolic intermediate biosynthesis. Proteins placed by automatic annotation (unreviewed entries).

Sub-pathway: chorismate from D-erythrose 4-phosphate and phosphoenolpyruvate
Step 1 of 7: 3-deoxy-7-phosphoheptulonate synthase (EC 2.5.1.54). Genes: DWV06_00050 (A0A371B057)
  D-erythrose 4-phosphate + phosphoenolpyruvate + H2O = 7-phospho-2-dehydro-3-deoxy-D-arabino-heptonate + phosphate [RHEA:14717]
Step 2 of 7: 3-dehydroquinate synthase (EC 4.2.3.4). Genes: aroB (DWV06_11855, A0A371AU06)
  7-phospho-2-dehydro-3-deoxy-D-arabino-heptonate = 3-dehydroquinate + phosphate [RHEA:21968]
Step 3 of 7: 3-dehydroquinate dehydratase (EC 4.2.1.10). Genes: aroD (DWV06_00040, A0A371B0F7)
  3-dehydroquinate = 3-dehydroshikimate + H2O [RHEA:21096]
Step 4 of 7: shikimate dehydrogenase (NADP(+)) (EC 1.1.1.25); quinate/shikimate dehydrogenase [NAD(P)(+)] (EC 1.1.1.282); quinate/shikimate dehydrogenase (NAD(+)) (EC 1.1.1.24). Genes: aroE (DWV06_00045, A0A371B0B8)
  shikimate + NADP(+) = 3-dehydroshikimate + NADPH + H(+) [RHEA:17737]
  shikimate + NAD(+) = 3-dehydroshikimate + NADH + H(+) [RHEA:17741]
  L-quinate + NAD(+) = 3-dehydroquinate + NADH + H(+) [RHEA:22364]
Step 5 of 7: shikimate kinase (EC 2.7.1.71). Genes: aroK (DWV06_00035, A0A371B0A1)
  shikimate + ATP = 3-phosphoshikimate + ADP + H(+) [RHEA:13121]
Step 6 of 7: 3-phosphoshikimate 1-carboxyvinyltransferase (EC 2.5.1.19). Genes: aroA (DWV06_11535, A0A371ATU9)
  3-phosphoshikimate + phosphoenolpyruvate = 5-O-(1-carboxyvinyl)-3-phosphoshikimate + phosphate [RHEA:21256]
Step 7 of 7: chorismate synthase (EC 4.2.3.5). Genes: aroC (DWV06_11390, A0A371ATU8)
  5-O-(1-carboxyvinyl)-3-phosphoshikimate = chorismate + phosphate [RHEA:21020]
